Organism: Coffea canephora
Source: MapMan bin assignment (PLAZA 5.0)

Microtubule-destabilizing kinesin (1):
Cc06_g12690

MAPKK-kinase (2):
Cc03_g03360, Cc11_g03550

MAPK-kinase (2):
Cc06_g10630, Cc06_g11750

MAP-kinase (5):
Cc01_g11870, Cc08_g15160, Cc01_g11790, Cc00_g17870, Cc03_g14980

MapMan bin: Cell cycle organisation > cytokinesis > phragmoplast disassembly > NACK-PQR signalling pathway
Identifier: 13.4.4.1
Parent bin: Cell cycle organisation > cytokinesis > phragmoplast disassembly
Child terms with annotated genes: Cell cycle organisation > cytokinesis > phragmoplast disassembly > NACK-PQR signalling pathway > microtubule-destabilizing kinesin (NACK) (1); Cell cycle organisation > cytokinesis > phragmoplast disassembly > NACK-PQR signalling pathway > MAPKK-kinase (NPK/ANP) (2); Cell cycle organisation > cytokinesis > phragmoplast disassembly > NACK-PQR signalling pathway > MAPK-kinase (NQK/ANQ) (2); Cell cycle organisation > cytokinesis > phragmoplast disassembly > NACK-PQR signalling pathway > MAP-kinase (NRK/MPK) (5)
